Regulon: Vradi10g02560 targets
Species: Vigna radiata
Database: PlantRegMap
Method: promoter scan with the factor's binding motif, no further support

Genes with the motif in their promoter (155):
Vradi0007s00720, Vradi0023s00660, Vradi0043s00010, Vradi0048s00430, Vradi0048s00580, Vradi0083s00190, Vradi0083s01350, Vradi0086s00670, Vradi0147s00010, Vradi0153s00190, Vradi0154s00080, Vradi0154s00100, Vradi0154s00390, Vradi0158s00300, Vradi0158s00360, Vradi0160s00010, Vradi0179s00160, Vradi01g03400, Vradi01g08730, Vradi01g08850, Vradi01g09290, Vradi01g09370, Vradi01g10140, Vradi01g12010, Vradi01g12510,
Vradi01g12710, Vradi01g13280, Vradi01g14000, Vradi0227s00050, Vradi0270s00010, Vradi0283s00060, Vradi02g03680, Vradi02g06360, Vradi02g07520, Vradi02g08050, Vradi02g08090, Vradi02g09280, Vradi02g10670, Vradi02g11490, Vradi02g12450, Vradi02g12690, Vradi02g13760, Vradi0359s00010, Vradi0364s00100, Vradi03g00120, Vradi03g02750, Vradi03g04150, Vradi03g07020, Vradi0434s00050, Vradi04g01200,
Vradi04g07120, Vradi04g07300, Vradi04g07470, Vradi04g09310, Vradi04g09540, Vradi04g09550, Vradi04g10570, Vradi05g02800, Vradi05g06890, Vradi05g07370, Vradi05g11420, Vradi05g11760, Vradi05g13750, Vradi05g14400, Vradi05g14930, Vradi05g18100, Vradi05g20710, Vradi05g21640, Vradi05g22670, Vradi05g23580, Vradi0677s00010, Vradi06g01840, Vradi06g02370, Vradi06g05020, Vradi06g10240,
Vradi06g13330, Vradi06g15440, Vradi06g16290, Vradi06g16910, Vradi07g02450, Vradi07g06240, Vradi07g07890, Vradi07g08420, Vradi07g09200, Vradi07g09320, Vradi07g10180, Vradi07g10570, Vradi07g11060, Vradi07g13330, Vradi07g13370, Vradi07g13780, Vradi07g13870, Vradi07g14110, Vradi07g15090, Vradi07g18390, Vradi07g18930, Vradi07g20790, Vradi07g24230, Vradi07g24280, Vradi07g25020,
Vradi07g27640, Vradi07g29860, Vradi08g01230, Vradi08g02280, Vradi08g04330, Vradi08g04900, Vradi08g07450, Vradi08g08200, Vradi08g08610, Vradi08g09810, Vradi08g09860, Vradi08g10990, Vradi08g12280, Vradi08g14070, Vradi08g15550, Vradi08g17530, Vradi08g20560, Vradi08g21380, Vradi08g22440, Vradi08g23000, Vradi08g23380, Vradi09g00360, Vradi09g01060, Vradi09g03150, Vradi09g04760,
Vradi09g05670, Vradi09g06880, Vradi09g06960, Vradi09g06980, Vradi10g00870, Vradi10g01470, Vradi10g01790, Vradi10g02840, Vradi10g03710, Vradi10g04780, Vradi10g05030, Vradi10g05120, Vradi10g07870, Vradi10g08530, Vradi10g09190, Vradi10g09710, Vradi10g09980, Vradi10g10590, Vradi10g10700, Vradi10g12130, Vradi10g12250, Vradi10g12690, Vradi11g02720, Vradi11g03540, Vradi11g05350,
Vradi11g05380, Vradi11g06810, Vradi11g07250, Vradi11g08540, Vradi11g10550
